DTDP-L-rhamnose biosynthesis in Roseovarius pacificus

Class: Carbohydrate biosynthesis. Proteins placed by automatic annotation (unreviewed entries).

Member: dTDP-4-dehydrorhamnose 3,5-epimerase (EC 5.1.3.13). Genes: SAMN05444398_10655 (A0A1M7DV73)
  dTDP-4-dehydro-6-deoxy-alpha-D-glucose = dTDP-4-dehydro-beta-L-rhamnose [RHEA:16969]
Member: dTDP-4-dehydrorhamnose reductase (EC 1.1.1.133). Genes: SAMN05444398_10657 (A0A1M7DUM6)
  dTDP-beta-L-rhamnose + NADP(+) = dTDP-4-dehydro-beta-L-rhamnose + NADPH + H(+) [RHEA:21796]
